Organism: Halogeometricum borinquense DSM 11551. Proteins placed by automatic annotation (unreviewed entries).

Sub-pathway: 2-hydroxy-3-oxobutyl phosphate from D-ribulose 5-phosphate
Step 1 of 1: 3,4-dihydroxy-2-butanone-4-phosphate synthase (EC 4.1.99.12). Genes: Hbor_28450 (E4NLT6)
  D-ribulose 5-phosphate = (2S)-2-hydroxy-3-oxobutyl phosphate + formate + H(+) [RHEA:18457]

Sub-pathway: riboflavin from 2-hydroxy-3-oxobutyl phosphate and 5-amino-6-(D-ribitylamino)uracil
Step 1 of 2: 6,7-dimethyl-8-ribityllumazine synthase (EC 2.5.1.78). Genes: ribH (Hbor_21510, E4NPP5)
  (2S)-2-hydroxy-3-oxobutyl phosphate + 5-amino-6-(D-ribitylamino)uracil = 6,7-dimethyl-8-(1-D-ribityl)lumazine + phosphate + 2 H2O + H(+) [RHEA:26152]

Not placed at a step:
Member: 2,5-diamino-6-(ribosylamino)-4(3H)-pyrimidinone 5'-phosphate reductase (EC 1.1.1.302). Genes: Hbor_18920 (E4NNC1)
  2,5-diamino-6-(1-D-ribitylamino)pyrimidin-4(3H)-one 5'-phosphate + NADP(+) = 2,5-diamino-6-(1-D-ribosylamino)pyrimidin-4(3H)-one 5'-phosphate + NADPH + H(+) [RHEA:27278]
  2,5-diamino-6-(1-D-ribitylamino)pyrimidin-4(3H)-one 5'-phosphate + NAD(+) = 2,5-diamino-6-(1-D-ribosylamino)pyrimidin-4(3H)-one 5'-phosphate + NADH + H(+) [RHEA:27274]

Pathway: riboflavin biosynthesis (cofactor biosynthesis) in Halogeometricum borinquense DSM 11551.
